# Rhizorhabdus wittichii MPO218

Carbohydrate-active enzymes of this genome, by CAZy family (locus or protein name [GenBank protein]).
Taxonomy ID: 160791
Lineage: cellular organisms; Bacteria; Pseudomonadati; Pseudomonadota; Alphaproteobacteria; Sphingomonadales; Rhizorhabdaceae; Rhizorhabdus
Glycoside Hydrolases (GH) in 23 proteins; GlycosylTransferases (GT) in 59 proteins; Carbohydrate Esterases (CE) in 1 proteins; Carbohydrate-Binding Modules (CBM) in 2 proteins

GH3 (1): HRJ34_12070 (NagZ) [QTH24173.1]
GH15 (1): HRJ34_13715 [QTH19448.1]
GH16 (2): HRJ34_09165 [QTH24514.1]; HRJ34_09065 [QTH23628.1]
GH18+CE4+GT2 (1): HRJ34_19505 [QTH20504.1]
GH19 (1): HRJ34_14955 [QTH19673.1]
GH23 (9): HRJ34_28315 [QTH24781.1]; HRJ34_02965 [QTH22506.1]; HRJ34_26735 [QTH21846.1]; HRJ34_11210 [QTH24020.1]; HRJ34_06075 [QTH23075.1]; HRJ34_27115 [QTH21916.1]; HRJ34_13325 [QTH24399.1]; HRJ34_02715 [QTH22459.1]; HRJ34_05025 [QTH22881.1]
GH102 (1): HRJ34_12595 [QTH24266.1]
GH103 (1): HRJ34_04545 [QTH22798.1]
GH106 (1): HRJ34_00910 [QTH22131.1]
GH108 (1): HRJ34_15670 [QTH19802.1]
GH130 (1): HRJ34_20380 [QTH24649.1]
GH186 (1): HRJ34_14345 [QTH19561.1]
GHnc (2): HRJ34_27415 [QTH24895.1]; HRJ34_28825 [QTH24924.1]
GT2 (15): HRJ34_21490 [QTH20869.1]; HRJ34_09500 [QTH23711.1]; HRJ34_03360 [QTH22576.1]; HRJ34_05380 [QTH22949.1]; HRJ34_14340 (MdoH) [QTH19560.1]; HRJ34_15195 [QTH19716.1]; HRJ34_18870 [QTH20387.1]; HRJ34_09200 [QTH23653.1]; HRJ34_09215 [QTH23656.1]; HRJ34_11700 [QTH24106.1]; HRJ34_19905 [QTH20582.1]; HRJ34_21495 [QTH20870.1]; HRJ34_15190 [QTH19715.1]; HRJ34_09205 [QTH23654.1]; HRJ34_09115 [QTH23638.1]
GT2+GT4 (1): HRJ34_09155 [QTH23646.1]
GT4 (23): HRJ34_14325 [QTH19557.1]; HRJ34_11685 [QTH24103.1]; HRJ34_19910 [QTH20583.1]; HRJ34_25650 [QTH21650.1]; HRJ34_20375 [QTH20671.1]; HRJ34_01895 [QTH22311.1]; HRJ34_24250 [QTH21394.1]; HRJ34_24290 [QTH21400.1]; HRJ34_12745 [QTH24294.1]; HRJ34_11610 [QTH24091.1]; HRJ34_20820 [QTH20743.1]; HRJ34_25225 (fragment) [QTH24686.1]; HRJ34_20030 [QTH20606.1]; HRJ34_01485 [QTH22234.1]; HRJ34_21480 [QTH24658.1]; HRJ34_27185 [QTH21930.1]; HRJ34_14330 [QTH19558.1]; HRJ34_06990 [QTH23244.1]; HRJ34_11500 [QTH24070.1]; HRJ34_24245 [QTH21393.1]; HRJ34_16590 [QTH19976.1]; HRJ34_20045 [QTH20609.1]; HRJ34_11615 [QTH24092.1]
GT20 (1): HRJ34_13710 [QTH19447.1]
GT25 (1): HRJ34_18565 [QTH20331.1]
GT26 (1): HRJ34_06840 [QTH23219.1]
GT28 (1): HRJ34_12000 (MurG) [QTH24159.1]
GT51 (4): HRJ34_12505 [QTH24252.1]; HRJ34_00605 (PbpC) [QTH19395.1]; HRJ34_02120 (MtgA) [QTH22349.1]; HRJ34_19170 [QTH20442.1]
GT107 (1): HRJ34_20975 [QTH20772.1]
GT119 (2): HRJ34_04635 (RodA) [QTH22813.1]; HRJ34_11995 [QTH24158.1]
GT121 (1): HRJ34_01475 [QTH22232.1]
GTnc (4): HRJ34_09210 [QTH23655.1]; HRJ34_01660 [QTH22267.1]; HRJ34_00745 [QTH22100.1]; HRJ34_06525 [QTH23159.1]
GTnc+GT2 (1): HRJ34_11650 [QTH24099.1]
CBM47 (1): HRJ34_07560 [QTH23346.1]
CBM50+CBM50 (1): HRJ34_05665 [QTH23002.1]